Histidine metabolism - Streptomyces profundus
KEGG pathway sprf00340
Organism: Streptomyces profundus (Prokaryotes > Bacteria > Actinomycetota > Streptomyces)
Derived from the reference map by orthology, which does not show that the pathway is active here.
Class: Metabolism > Amino acid metabolism

[Histidine biosynthesis, PRPP => histidine (module M00026, complete in this genome)]
(1) 5-Phospho-alpha-D-ribose 1-diphosphate <=> 1-(5-Phospho-D-ribosyl)-ATP. 1-(5-Phospho-D-ribosyl)-ATP + Diphosphate <=> ATP + 5-Phospho-alpha-D-ribose 1-diphosphate (R01071, EC 2.4.2.17). Catalysed by ATP phosphoribosyltransferase: hisG (K4G22_01270).
(2) 1-(5-Phospho-D-ribosyl)-ATP => Phosphoribosyl-AMP. 1-(5-Phospho-D-ribosyl)-ATP + H2O <=> Phosphoribosyl-AMP + Diphosphate (R04035, EC 3.6.1.31). Catalysed by phosphoribosyl-ATP pyrophosphohydrolase: K4G22_01275.
(3) Phosphoribosyl-AMP => 5-(5-Phospho-D-ribosylaminoformimino)-1-(5-phosphoribosyl)-imidazole-4-carboxamide. Phosphoribosyl-AMP + H2O <=> 5-(5-Phospho-D-ribosylaminoformimino)-1-(5-phosphoribosyl)-imidazole-4-carboxamide (R04037, EC 3.5.4.19). Catalysed by phosphoribosyl-AMP cyclohydrolase: hisI (K4G22_04925).
(4) 5-(5-Phospho-D-ribosylaminoformimino)-1-(5-phosphoribosyl)-imidazole-4-carboxamide <=> N-(5'-Phospho-D-1'-ribulosylformimino)-5-amino-1-(5''-phospho-D-ribosyl)-4-imidazolecarboxamide (R04640, EC 5.3.1.16). Catalysed by phosphoribosyl isomerase A: priA (K4G22_05025).
(5) N-(5'-Phospho-D-1'-ribulosylformimino)-5-amino-1-(5''-phospho-D-ribosyl)-4-imidazolecarboxamide => D-erythro-1-(Imidazol-4-yl)glycerol 3-phosphate. N-(5'-Phospho-D-1'-ribulosylformimino)-5-amino-1-(5''-phospho-D-ribosyl)-4-imidazolecarboxamide + L-Glutamine <=> D-erythro-1-(Imidazol-4-yl)glycerol 3-phosphate + 1-(5'-Phosphoribosyl)-5-amino-4-imidazolecarboxamide + L-Glutamate (R04558, EC 4.3.2.10). Catalysed by imidazole glycerol-phosphate synthase subunit HisF: hisF (K4G22_05015); imidazole glycerol-phosphate synthase subunit HisH: hisH (K4G22_05030).
(6) D-erythro-1-(Imidazol-4-yl)glycerol 3-phosphate => 3-(Imidazol-4-yl)-2-oxopropyl phosphate. D-erythro-1-(Imidazol-4-yl)glycerol 3-phosphate <=> 3-(Imidazol-4-yl)-2-oxopropyl phosphate + H2O (R03457, EC 4.2.1.19). Catalysed by imidazoleglycerol-phosphate dehydratase: hisB (K4G22_05040).
(7) 3-(Imidazol-4-yl)-2-oxopropyl phosphate <=> L-Histidinol phosphate. L-Histidinol phosphate + 2-Oxoglutarate <=> 3-(Imidazol-4-yl)-2-oxopropyl phosphate + L-Glutamate (R03243, EC 2.6.1.9). Catalysed by histidinol-phosphate aminotransferase: K4G22_05045, hisC (K4G22_14480).
(8) L-Histidinol phosphate => L-Histidinol. L-Histidinol phosphate + H2O <=> L-Histidinol + Orthophosphate (R03013, EC 3.1.3.15). Catalysed by histidinol-phosphatase: hisN (K4G22_08705).
(9) L-Histidinol => L-Histidinal. L-Histidinol + NAD+ <=> L-Histidinal + NADH + H+ (R03012, EC 1.1.1.23). Catalysed by histidinol dehydrogenase: hisD (K4G22_05050).
(10) L-Histidinal => L-Histidine. L-Histidinal + H2O + NAD+ <=> L-Histidine + NADH + H+ (R01163, EC 1.1.1.23). Catalysed by histidinol dehydrogenase: hisD.

[Ergothioneine biosynthesis, bacteria, histidine => ergothioneine (module M01062, partly present)]
(1) L-Glutamate + L-Cysteine => gamma-L-Glutamyl-L-cysteine. ATP + L-Glutamate + L-Cysteine <=> ADP + Orthophosphate + gamma-L-Glutamyl-L-cysteine (R00894, EC 6.3.2.2). Catalysed by glutamate---cysteine ligase: egtA (K4G22_17820).
(2) New starting compound: L-Histidine => Hercynine. L-Histidine + 3 S-Adenosyl-L-methionine + H+ <=> Hercynine + 3 S-Adenosyl-L-homocysteine (R01169, EC 2.1.1.44). Catalysed by L-histidine Nalpha-methyltransferase: egtD (K4G22_17835).
(3) gamma-L-Glutamyl-L-cysteine + Hercynine => gamma-L-Glutamyl-S-(hercyn-2-yl)-L-cysteine S-oxide. Hercynine + gamma-L-Glutamyl-L-cysteine + Oxygen <=> gamma-L-Glutamyl-S-(hercyn-2-yl)-L-cysteine S-oxide + H2O (R11013, EC 1.14.99.50). Catalysed by gamma-glutamyl hercynylcysteine S-oxide synthase: egtB (K4G22_17825).
(4) gamma-L-Glutamyl-S-(hercyn-2-yl)-L-cysteine S-oxide => S-(Hercyn-2-yl)-L-cysteine S-oxide. gamma-L-Glutamyl-S-(hercyn-2-yl)-L-cysteine S-oxide + H2O <=> S-(Hercyn-2-yl)-L-cysteine S-oxide + L-Glutamate (R11021, EC 3.5.1.118). Catalysed by gamma-glutamyl hercynylcysteine S-oxide hydrolase: egtC (K4G22_17830).
(5) S-(Hercyn-2-yl)-L-cysteine S-oxide => Ergothioneine. Reaction R11023. No gene is listed for this step.

[Histidine degradation, histidine => N-formiminoglutamate => glutamate (module M00045, partly present)]
(1) L-Histidine => Urocanate. L-Histidine <=> Urocanate + Ammonia (R01168, EC 4.3.1.3). Catalysed by histidine ammonia-lyase: hutH (K4G22_09795).
(2) Urocanate => 4-Imidazolone-5-propanoate. 4-Imidazolone-5-propanoate <=> Urocanate + H2O (R02914, EC 4.2.1.49). Catalysed by urocanate hydratase: K4G22_18690.
(3) 4-Imidazolone-5-propanoate => N-Formimino-L-glutamate. 4-Imidazolone-5-propanoate + H2O <=> N-Formimino-L-glutamate (R02288, EC 3.5.2.7). Catalysed by imidazolonepropionase: hutI (K4G22_18705).
(4) N-Formimino-L-glutamate => N-Formyl-L-glutamate. Reaction R02286. No gene is listed for this step.
(5) N-Formyl-L-glutamate => L-Glutamate. Reaction R00525. No gene is listed for this step.

[Further reactions]
Imidazole-4-acetaldehyde => Imidazole-4-acetate. Imidazole-4-acetaldehyde + NAD+ + H2O <=> Imidazole-4-acetate + NADH + H+ (R04065, EC 1.2.1.3). Catalysed by aldehyde dehydrogenase (NAD+): K4G22_09990.

[Modules complete in this genome]
Histidine biosynthesis, PRPP => histidine (M00026)
